Protoporphyrin-IX biosynthesis in Thermogemmata fonticola

Class: Porphyrin-containing compound metabolism. Proteins placed by automatic annotation (unreviewed entries).

Sub-pathway: 5-aminolevulinate from L-glutamyl-tRNA(Glu)
Step 1 of 2: glutamyl-tRNA reductase (EC 1.2.1.70). Genes: hemA (H0921_12515, A0A7V9AC75)
  (S)-4-amino-5-oxopentanoate + tRNA(Glu) + NADP(+) = L-glutamyl-tRNA(Glu) + NADPH + H(+) [RHEA:12344]
Step 2 of 2: glutamate-1-semialdehyde 2,1-aminomutase (EC 5.4.3.8). Genes: hemL (H0921_16950, A0A7V8VGY2)
  (S)-4-amino-5-oxopentanoate = 5-aminolevulinate [RHEA:14265]

Sub-pathway: coproporphyrinogen-III from 5-aminolevulinate
Step 1 of 4: porphobilinogen synthase (EC 4.2.1.24). Genes: hemB (H0921_01300, A0A7V9AA85)
  2 5-aminolevulinate = porphobilinogen + 2 H2O + H(+) [RHEA:24064]
